IMP biosynthesis via de novo pathway in Microbacterium oryzae

Class: Purine metabolism. Proteins placed by automatic annotation (unreviewed entries).

Sub-pathway: IMP from 5-formamido-1-(5-phospho-D-ribosyl)imidazole-4-carboxamide
Step 1 of 1: IMP cyclohydrolase (EC 3.5.4.10); phosphoribosylaminoimidazolecarboxamide formyltransferase (EC 2.1.2.3). Genes: purH (D7D94_13815, A0A6I6E369)
  IMP + H2O = 5-formamido-1-(5-phospho-D-ribosyl)imidazole-4-carboxamide [RHEA:18445]
  (6R)-10-formyltetrahydrofolate + 5-amino-1-(5-phospho-beta-D-ribosyl)imidazole-4-carboxamide = 5-formamido-1-(5-phospho-D-ribosyl)imidazole-4-carboxamide + (6S)-5,6,7,8-tetrahydrofolate [RHEA:22192]

Sub-pathway: N(1)-(5-phospho-D-ribosyl)glycinamide from 5-phospho-alpha-D-ribose 1-diphosphate
Step 1 of 2: amidophosphoribosyltransferase (EC 2.4.2.14). Genes: purF (D7D94_09515, A0A6I6E8C2)
  5-phospho-beta-D-ribosylamine + L-glutamate + diphosphate = 5-phospho-alpha-D-ribose 1-diphosphate + L-glutamine + H2O [RHEA:14905]
Step 2 of 2: phosphoribosylamine--glycine ligase (EC 6.3.4.13). Genes: purD (D7D94_09535, A0A6I6DSE6)
  5-phospho-beta-D-ribosylamine + glycine + ATP = N(1)-(5-phospho-beta-D-ribosyl)glycinamide + ADP + phosphate + H(+) [RHEA:17453]

Sub-pathway: N(2)-formyl-N(1)-(5-phospho-D-ribosyl)glycinamide from N(1)-(5-phospho-D-ribosyl)glycinamide (10-formyl THF route)
Step 1 of 1: phosphoribosylglycinamide formyltransferase 1 (EC 2.1.2.2). Genes: purN (D7D94_13810, A0A6I6E0I5)
  N(1)-(5-phospho-beta-D-ribosyl)glycinamide + (6R)-10-formyltetrahydrofolate = N(2)-formyl-N(1)-(5-phospho-beta-D-ribosyl)glycinamide + (6S)-5,6,7,8-tetrahydrofolate + H(+) [RHEA:15053]

Sub-pathway: 5-amino-1-(5-phospho-D-ribosyl)imidazole from N(2)-formyl-N(1)-(5-phospho-D-ribosyl)glycinamide
Step 1 of 2: phosphoribosylformylglycinamidine synthase (EC 6.3.5.3). Genes: purL (D7D94_11170, A0A6I6E4S6), purS (D7D94_09600, A0A6I6E544)
  N(2)-formyl-N(1)-(5-phospho-beta-D-ribosyl)glycinamide + L-glutamine + ATP + H2O = 2-formamido-N(1)-(5-O-phospho-beta-D-ribosyl)acetamidine + L-glutamate + ADP + phosphate + H(+) [RHEA:17129]
Step 1 of 2: phosphoribosylformylglycinamidine synthase (EC 6.3.5.3); glutaminase (EC 3.5.1.2). Genes: purQ (D7D94_09605, A0A6I6E9M9)
  N(2)-formyl-N(1)-(5-phospho-beta-D-ribosyl)glycinamide + L-glutamine + ATP + H2O = 2-formamido-N(1)-(5-O-phospho-beta-D-ribosyl)acetamidine + L-glutamate + ADP + phosphate + H(+) [RHEA:17129]
  L-glutamine + H2O = L-glutamate + NH4(+) [RHEA:15889]
Step 2 of 2: phosphoribosylformylglycinamidine cyclo-ligase (EC 6.3.3.1). Genes: purM (D7D94_09520, A0A6I6DSF1)
  2-formamido-N(1)-(5-O-phospho-beta-D-ribosyl)acetamidine + ATP = 5-amino-1-(5-phospho-beta-D-ribosyl)imidazole + ADP + phosphate + H(+) [RHEA:23032]

Sub-pathway: 5-amino-1-(5-phospho-D-ribosyl)imidazole-4-carboxylate from 5-amino-1-(5-phospho-D-ribosyl)imidazole (N5-CAIR route)
Step 1 of 2: 5-(carboxyamino)imidazole ribonucleotide synthase (EC 6.3.4.18). Genes: purK (D7D94_00220, A0A6I6DWK9)
  5-amino-1-(5-phospho-beta-D-ribosyl)imidazole + hydrogencarbonate + ATP = 5-carboxyamino-1-(5-phospho-D-ribosyl)imidazole + ADP + phosphate + 2 H(+) [RHEA:19317]
Step 2 of 2: 5-(carboxyamino)imidazole ribonucleotide mutase (EC 5.4.99.18). Genes: purE (D7D94_00235, A0A6I6E7C3)
  5-carboxyamino-1-(5-phospho-D-ribosyl)imidazole + H(+) = 5-amino-1-(5-phospho-D-ribosyl)imidazole-4-carboxylate [RHEA:13193]

Sub-pathway: 5-amino-1-(5-phospho-D-ribosyl)imidazole-4-carboxamide from 5-amino-1-(5-phospho-D-ribosyl)imidazole-4-carboxylate
Step 1 of 2: phosphoribosylaminoimidazolesuccinocarboxamide synthase (EC 6.3.2.6). Genes: purC (D7D94_09555, A0A6I6E1W3)
  5-amino-1-(5-phospho-D-ribosyl)imidazole-4-carboxylate + L-aspartate + ATP = (2S)-2-[5-amino-1-(5-phospho-beta-D-ribosyl)imidazole-4-carboxamido]succinate + ADP + phosphate + 2 H(+) [RHEA:22628]

Sub-pathway: formate from 10-formyl-5,6,7,8-tetrahydrofolate
Step 1 of 1: formyltetrahydrofolate deformylase (EC 3.5.1.10). Genes: purU (D7D94_10115, A0A6I6E8P3)
  (6R)-10-formyltetrahydrofolate + H2O = (6S)-5,6,7,8-tetrahydrofolate + formate + H(+) [RHEA:19833]
